EMBL GEMs Desulfosporosinus lacus DSM 15449: Exchange and demand reactions
Organism: Desulfosporosinus lacus DSM 15449
148 reactions.

Boundary reactions, extracellular space, both ways: D-Glucose; H2O; H+; 2-Phosphoglycolate; L-Leucine; 3'-AMP; 3'-cmp; 3'-GMP; 3 Hydroxyphenylacetic acid; 3-Methylbutanoic acid; L-alanine-D-glutamate-meso-2,6-diaminoheptanedioate; 3'-UMP; 4-Hydroxy-benzyl alcohol; L-Alanine; Chloride; L-alanine-D-glutamate-meso-2,6-diaminoheptanedioate-D-alanine; Dextrin; L Arabinitol; Acetoacetate; Acetaldehyde; Acetate; Choline; Phosphate; Ammonium; Adenine; L-Malate; D-Alanyl-D-alanine; D-Alanine; L-Glutamine; Glycine; L-Serine; L-Threonine; Allantoin; Maltose; Maltotriose; N-Acetyl-D-glucosamine(anhydrous)N-Acetylmuramic acid; Fe3+; L-Lysine; Ornithine; Arsenite; Arsenate; Potassium; L-Proline; Cellobiose; Methanol; Butanol; Butyrate (n-C4:0); Benzoate; Calcium; 1,5-Diaminopentane; Citrate; Magnesium; Mn2+; Co2+; Zinc; Succinate; Formate; Oxalate; CO2; P-Cresol; Cytosine; Cu2+; Cu+; O2; L-Glutamate; 2-Dehydro-3-deoxy-D-gluconate; Dihydroxyacetone; D-Lactate; Deoxyribose; D-Serine; D-Galacturonate; Ethanolamine; Ethanol; H2; Fe2+; Enterochelin; Folate; Sn-Glycero-3-phosphoethanolamine; Glycerophosphoglycerol; Galactitol; Reduced glutathione; D-Gluconate; D-Glucuronate; D-Glyceraldehyde; Glycine betaine; Glycolate; Glycerol; Oxidized glutathione; Hydrogen peroxide; Guanine; Hydrogen sulfide; Protoheme; 4-Hydroxyphenylacetate; Hypoxanthine; Hexanoate (n-C6:0); Taurine; Isobutyrate; Indole 3 acetaldehyde; L-Isoleucine; Myo-Inositol; L-Lactate; Two linked disacharide pentapeptide murein units (uncrosslinked, middle of chain); Two disacharide linked murein units, pentapeptide crosslinked tetrapeptide (A2pm->D-ala) (middle of chain); Two disacharide linked murein units, pentapeptide corsslinked tripeptide (A2pm->A2pm) (middle of chain); Three linked disacharide pentapeptide murein units (uncrosslinked, middle of chain); Three disacharide linked murein units (pentapeptide crosslinked tetrapeptide (A2pm->D-ala) tetrapeptide corsslinked tetrapeptide (A2pm->D-ala)) (middle of chain); Two disacharide linked murein units, tetrapeptide corsslinked tetrapeptide (A2pm->D-ala) (middle of chain); Three disacharide linked murein units (tetrapeptide crosslinked tetrapeptide (A2pm->D-ala) & tetrapeptide corsslinked tetrapeptide (A2pm->D-ala)) (middle of chain); Two linked disacharide pentapeptide and tetrapeptide murein units (uncrosslinked, middle of chain); Two linked disacharide tetrapeptide murein units (uncrosslinked, middle of chain); Two linked disacharide tetrapeptide and tripeptide murein units (uncrosslinked, middle of chain); Two linked disacharide pentapeptide and tripeptide murein units (uncrosslinked, middle of chain); Melibiose; L-Methionine; Molybdate; Undecaprenyl-diphospho-N-acetylmuramoyl-(N-acetylglucosamine)-L-ala-D-glu-meso-2,6-diaminopimeloyl-D-ala-D-ala; Undecaprenyl diphosphate; Methanesulfonate; Nitrite; Nitrate; Undecaprenyl diphosphate galactose-rhamnose-mannose-abequose-acetyl; Phenylacetic acid; Phenol; Propionate (n-C3:0); Putrescine; Pyruvate; Sulfate; Urate; L-Valine; Raffinose; Spermidine; Urea; D-Ribose; Salmochelin-S4; D-Sorbitol; Sulfite; Sulfur; Thiamin; Toluene; Thiosulfate; Undecaprenyl phosphate; Uracil; Xanthine; D-Xylose.
Boundary reactions, cytosol, leaves the system: 4-Hydroxy-benzyl alcohol; 5'-deoxyribose; Bis-molybdopterin guanine dinucleotide; Siroheme.